Transport, Outer Membrane in Algoriphagus zhangzhouensis DSM 25035
Subsystem of EMBL GEMs Algoriphagus zhangzhouensis DSM 25035, a genome-scale metabolic model of Algoriphagus zhangzhouensis DSM 25035. It holds 16 reactions and 8 genes.
The model file names no subsystems; reactions are grouped by the subsystem or pathway that their identifiers have in BiGG, VMH, KEGG or MetaCyc, so a group may be only a fragment of its pathway.

- 3,4-Dihydroxybenzoate [extracellular space] <=> 3,4-Dihydroxybenzoate [periplasm]. 3,4DHBZt2, encoded by WP_073572046.1.
- 3-Methylbutanoic acid [extracellular space] <=> 3-Methylbutanoic acid [periplasm]. 3-methylbutanoic acid transport via diffusion (extracellular to periplasm), encoded by WP_073570341.1 or WP_073572171.1.
- 3-Oxoadipate [extracellular space] <=> 3-Oxoadipate [periplasm]. 3OXOADPt LPAREN ex RPAREN, no gene assigned.
- 4-Hydroxybenzoate [extracellular space] <=> 4-Hydroxybenzoate [periplasm]. 4-Hydroxybenzoate transport (extracellular), encoded by WP_073570341.1 or WP_073572171.1.
- Choline sulfate [extracellular space] <=> Choline sulfate [periplasm]. CHOLS LPAREN ex RPAREN, encoded by WP_073572799.1.
- Fe-enterobactin [extracellular space] + H+ [periplasm] => H+ [cytosol] + Fe-enterobactin [periplasm]. Fe-enterobactin transport via ton system (extracellular), no gene assigned.
- Guanine [extracellular space] <=> Guanine [periplasm]. Guanine transport via diffusion (extracellular to periplasm), encoded by WP_073570341.1 or WP_073572171.1.
- 4-Hydroxyphenylacetate [extracellular space] <=> 4-Hydroxyphenylacetate [periplasm]. 4-hydroxyphenylacetate transport via diffusion (extracellular to periplasm), encoded by WP_073571346.1.
- KDO(2)-lipid IV(A) [periplasm] => KDO(2)-lipid IV(A) [extracellular space]. KDO(2)-lipid IV A transport via vector (periplasm to extracellular), no gene assigned.
- Oxalate [extracellular space] <=> Oxalate [periplasm]. Oxalate:Formate antiporter (extracellular to periplasm), encoded by WP_073570341.1 or WP_073572171.1.
- H+ [periplasm] + Salmochelin-S4-Fe-III [extracellular space] => H+ [cytosol] + Salmochelin-S4-Fe-III [periplasm]. Salmochelin S4 Fe III transport via ton system extracellular, no gene assigned.
- Toluene [extracellular space] <=> Toluene [periplasm]. Toluene  outer membrane porin transport, encoded by WP_073570341.1 or WP_073572171.1.
- Novobiocin [extracellular space] <=> Novobiocin [periplasm]. Novobiocin transport via diffusion (extracellular to periplasm), spontaneous (no gene).
- H+ [periplasm] + Novobiocin [periplasm] => H+ [cytosol] + Novobiocin [extracellular space]. Novobiocin transport via TolC system, encoded by WP_073572663.1 and WP_073572665.1 and WP_073572909.1.
- Rifampin [extracellular space] <=> Rifampin [periplasm]. Rifampin transport via diffusion (extracellular to periplasm), spontaneous (no gene).
- H+ [periplasm] + Rifampin [periplasm] => H+ [cytosol] + Rifampin [extracellular space]. Rifampin transport via TolC system, encoded by WP_073572663.1 and WP_073572665.1 and WP_073572909.1.

Genes: WP_073572046.1, WP_073570341.1, WP_073572171.1, WP_073572799.1, WP_073571346.1, WP_073572663.1, WP_073572665.1, WP_073572909.1